RNA polymerase - Oerskovia sp. KBS0722
KEGG pathway oek03020
Organism: Oerskovia sp. KBS0722 (Prokaryotes > Bacteria > Actinomycetota > Oerskovia)
Derived from the reference map by orthology, which does not show that the pathway is active here.
Class: Genetic Information Processing > Transcription

[Genes]
- rpoB (FFI11_008555): DNA-directed RNA polymerase subunit beta [K03043; EC 2.7.7.6]
- FFI11_008560: DNA-directed RNA polymerase subunit beta' [K03046; EC 2.7.7.6]
- FFI11_008725: DNA-directed RNA polymerase subunit alpha [K03040; EC 2.7.7.6]
- FFI11_013795: DNA-directed RNA polymerase subunit omega [K03060; EC 2.7.7.6]
